A KEGG organism pathway
Organism: Waddlia chondrophila (Prokaryotes > Bacteria > Chlamydiota > Waddlia)
Projected from a reference pathway through KEGG orthologs, so not all of it need apply to this organism.

[Reactions]
  UDP-glucose <=> UDP-glucuronate. UDP-glucose + H2O + 2 NAD+ <=> UDP-glucuronate + 2 NADH + 2 H+ (R00286, EC 1.1.1.22). Catalysed by UDPglucose 6-dehydrogenase: ugd (wcw_1168).
  D-Ribulose 5-phosphate <=> D-Xylulose 5-phosphate (R01529, EC 5.1.3.1). Catalysed by ribulose-phosphate 3-epimerase: rpe (wcw_0866).

This pathway is Pentose and glucuronate interconversions - Waddlia chondrophila.
KEGG pathway wch00040
Class: Metabolism > Carbohydrate metabolism
